A pathway in Sus scrofa.

Interactions:
- PRMT5 -- SKI
- SKI -- Sav
- SKI -- LATS2
- Sav -- SKIL
- SKIL -- ING2
- SKIL -- LATS1
- SKIL -- MECP2
- SKIL -- STK3
- LATS2 -- SKIL
- HDAC1 -- SKI
- HDAC3 -- SKI
- SATB2 -- SKI
- NF1 -- SKI
- MERTK -- SKI
- (TEAD1, TEAD2, TEAD3, TEAD4) -- SKI
- Mob -- SKI
- SIN3A -- SKIL

Genes and proteins (18): TEAD1, TEAD2, TEAD3, TEAD4, LATS1, LATS2, SKIL, MECP2, SATB2, MERTK, NF1, ING2, SKI, HDAC1, PRMT5, HDAC3, STK3, SIN3A

This is the pathway: Transcription co-factors SKI and SKIL protein partners
Organism: Sus scrofa. WikiPathways WP4533.
This pathway was inferred from Homo sapiens pathway WP4533.gpml (WP4533_r103380) with a 90.0% conversion rate.
Classified as: transcription pathway

Several proteins are partners of SKI and / or SKIL. The interacting domains are often not identified.

References:
- Tecalco-Cruz AC et al. (2018) Transcriptional cofactors Ski and SnoN are major regulators of the TGF-β/Smad signaling pathway in health and disease. Signal Transduct Target Ther. PMID 29892481